Organism: Paraburkholderia megapolitana. Proteins placed by automatic annotation (unreviewed entries).

Sub-pathway: protoheme from protoporphyrin-IX
Step 1 of 1: protoporphyrin ferrochelatase (EC 4.98.1.1); coproporphyrin ferrochelatase (EC 4.99.1.9). Genes: hemH (SAMN05192543_102419, A0A1I3GAJ9)
  heme b + 2 H(+) = protoporphyrin IX + Fe(2+) [RHEA:22584]
  Fe-coproporphyrin III + 2 H(+) = coproporphyrin III + Fe(2+) [RHEA:49572]

Not placed at a step:
Other members. Genes: SAMN05192543_110227 (A0A1I3TYD3)

Pathway: protoheme biosynthesis (porphyrin-containing compound metabolism) in Paraburkholderia megapolitana.
